Path2Models BMID000000142200: Phosphonate and phosphinate metabolism
Organism: Amphimedon queenslandica
2 reactions and 2 genes.
The model assigns no subsystems; reactions are grouped by the KEGG pathway of their KEGG reaction, so a group may be only a fragment of its pathway. Arrows are two-way because the pipeline did not curate directions.

- H(+) + CMP + Diacylglyceryl-2-aminoethylphosphonate <-> 1,2-diacyl-sn-glycerol + CMP-2-aminoethylphosphonate in the intracellular. CMP-2-aminoethylphosphonate:1,2-diacylglycerol ethanolaminephosphotransferase (EC 2.7.8.1), encoded by LOC100640038. KEGG R04920.
- H(+) + diphosphate(3-) + CMP-2-aminoethylphosphonate <-> (2-aminoethyl)phosphonic acid zwitterion + CTP(3-) in the intracellular. CTP:ethanolamine-phosphate cytidylyltransferase (EC 2.7.7.14), encoded by LOC100641706. KEGG R04247.